A KEGG organism pathway
Organism: Hydrogenovibrio marinus (Prokaryotes > Bacteria > other Gammaproteobacteria > Hydrogenovibrio)
Projected from a reference pathway through KEGG orthologs, so not all of it need apply to this organism.

Reactions
Trinitrotoluene => 4-Hydroxylamino-2,6-dinitrotoluene. Trinitrotoluene + 2 NADPH + 2 H+ <=> 4-Hydroxylamino-2,6-dinitrotoluene + 2 NADP+ + H2O (R08014, EC 1.-.-.-). Catalysed by N-ethylmaleimide reductase: HVMH_1375.
2,4-Diamino-6-nitrotoluene <=> 2,4-Diamino-6-hydroxylaminotoluene (R08034, EC 1.12.99.6). Catalysed by hydrogenase large subunit: hoxG1 (HVMH_0785), hoxG2 (HVMH_0793); hydrogenase small subunit: hoxK1 (HVMH_0786), hoxK2 (HVMH_0794); uptake hydrogenase small subunit: hupU (HVMH_0820); uptake hydrogenase large subunit: hupV (HVMH_0819).
Trinitrotoluene => 4-Hydroxylamino-2,6-dinitrotoluene. Trinitrotoluene + 2 NADH + 2 H+ <=> 4-Hydroxylamino-2,6-dinitrotoluene + 2 NAD+ + H2O (R08017, EC 1.-.-.-). Catalysed by N-ethylmaleimide reductase: HVMH_1375.
Trinitrotoluene => 2-Hydroxylamino-4,6-dinitrotoluene. Trinitrotoluene + 2 NADH + 2 H+ <=> 2-Hydroxylamino-4,6-dinitrotoluene + 2 NAD+ + H2O (R08042, EC 1.-.-.-). Catalysed by N-ethylmaleimide reductase: HVMH_1375.

Compounds on the reference map, across all species
4-Cresol; (S)-Methylmalonate semialdehyde; 2,4-Dinitrotoluene; 2,4-Diaminotoluene; Trinitrotoluene; 4-Hydroxylamino-2,6-dinitrotoluene; 2-Hydroxylamino-4,6-dinitrotoluene; 4-Amino-2,6-dinitrotoluene; 2-Amino-4,6-dinitrotoluene; 2,4-Diamino-6-nitrotoluene; 2,6-Diamino-4-nitrotoluene; 2-Amino-4-nitrotoluene; 2,4-Diamino-6-hydroxylaminotoluene; 2,4,6-Triaminotoluene; 2,4,6-Trihydroxytoluene; 2,4-Dihydroxylamino-6-nitrotoluene; 4-Amino-2-hydroxylamino-6-nitrotoluene; 4,4',6,6'-Tetranitro-2,2'-azoxytoluene; 2,4',6,6'-Tetranitro-2',4-azoxytoluene; 2,2',6,6'-Tetranitro-4,4'-azoxytoluene; 2-Amino-5-hydroxyl-4-hydroxylamino-6-nitrotoluene; 4-Acetamido-2-amino-6-nitrotoluene; 4-Methyl-5-nitrocatechol; 2-Hydroxy-5-methylquinone; 2,4,5-Trihydroxytoluene; cis,cis-2,4-Dihydroxy-5-methyl-6-oxo-2,4-hexadienoate; 4-Amino-2-nitrotoluene

The pathway described above: Nitrotoluene degradation - Hydrogenovibrio marinus
KEGG pathway hmar00633
Class: Metabolism > Xenobiotics biodegradation and metabolism

Related pathways
Valine, leucine and isoleucine degradation
